EMBL GEMs Actinotalea ferrariae CF5 4: Threonine and Lysine Metabolism
Organism: Actinotalea ferrariae CF5 4
13 reactions and 15 genes.
The model file names no subsystems; reactions are grouped by the subsystem or pathway that their identifiers have in BiGG, VMH, KEGG or MetaCyc, so a group may be only a fragment of its pathway.

1. Aspartate kinase (ASPK), EC 2.7.2.4
   L-Aspartate + ATP ⇌ 4-Phospho-L-aspartate + ADP  (cytosol)
   Genes: WP_034224837.1

2. Aspartate-semialdehyde dehydrogenase (ASAD), EC 1.2.1.11
   L-Aspartate 4-semialdehyde + NADP+ + Phosphate ⇌ 4-Phospho-L-aspartate + H+ + NADPH  (cytosol)
   Genes: WP_034224835.1

3. L-allo-threonine dehydrogenase (ATHRDHr), EC 1.1.1.381
   L-Allo-threonine + NADP+ ⇌ L-2-Amino-3-oxobutanoate + H+ + NADPH  (cytosol)
   Genes: WP_052022196.1

4. Homoserine dehydrogenase (NADPH) (HSDy), EC 1.1.1.3
   L-Homoserine + NADP+ ⇌ L-Aspartate 4-semialdehyde + H+ + NADPH  (cytosol)
   Genes: WP_081802434.1

5. Dihydrodipicolinate synthase (DHDPS)
   L-Aspartate 4-semialdehyde + Pyruvate → 2,3-Dihydrodipicolinate + H+ + 2 H2O  (cytosol)
   Genes: WP_034227669.1

6. Dihydrodipicolinate reductase (NADPH) (DHDPRy), EC 1.3.1.26
   2,3-Dihydrodipicolinate + H+ + NADPH → NADP+ + 2,3,4,5-Tetrahydrodipicolinate  (cytosol)
   Genes: WP_081802681.1

7. Tetrahydrodipicolinate succinylase (THDPS), EC 2.3.1.117
   H2O + Succinyl-CoA + 2,3,4,5-Tetrahydrodipicolinate → CoA + N-Succinyl-2-L-amino-6-oxoheptanedioate  (cytosol)
   Genes: WP_034224943.1

8. Succinyldiaminopimelate transaminase (SDPTA), EC 2.6.1.17
   2-Oxoglutarate + N-Succinyl-LL-2,6-diaminoheptanedioate ⇌ L-Glutamate + N-Succinyl-2-L-amino-6-oxoheptanedioate  (cytosol)
   Genes: WP_034224945.1 or WP_034225960.1

9. Homoserine kinase (HSK), EC 2.7.1.39
   ATP + L-Homoserine → ADP + H+ + O-Phospho-L-homoserine  (cytosol)
   Genes: WP_034224897.1

10. Threonine synthase (THRS), EC 4.2.3.1
   H2O + O-Phospho-L-homoserine → Phosphate + L-Threonine  (cytosol)
   Genes: WP_034224899.1

11. Succinyl-diaminopimelate desuccinylase (SDPDS), EC 3.5.1.18
   H2O + N-Succinyl-LL-2,6-diaminoheptanedioate → LL-2,6-Diaminoheptanedioate + Succinate  (cytosol)
   Genes: WP_034224941.1 or WP_034226994.1

12. Diaminopimelate epimerase (DAPE), EC 5.1.1.7
   LL-2,6-Diaminoheptanedioate ⇌ Meso-2,6-Diaminoheptanedioate  (cytosol)
   Genes: WP_034224063.1

13. Diaminopimelate decarboxylase (DAPDC), EC 4.1.1.20
   Meso-2,6-Diaminoheptanedioate + H+ → CO2 + L-Lysine  (cytosol)
   Genes: WP_034224903.1

Genes: WP_034224835.1, WP_034224837.1, WP_052022196.1, WP_034224903.1, WP_034224063.1, WP_081802681.1, WP_034227669.1, WP_081802434.1, WP_034224897.1, WP_034224941.1, WP_034226994.1, WP_034224945.1, WP_034225960.1, WP_034224943.1, WP_034224899.1